MapMan bin: RNA processing > organelle machinery > RNA modification > C-to-U RNA editing > PPR-type RNA editing factor activities > RNA editing factor (MEF10)
Species: Acer truncatum
Database: MapMan bin assignment (PLAZA 5.0)
Identifier: 16.11.3.3.4.8
Parent bin: RNA processing > organelle machinery > RNA modification > C-to-U RNA editing > PPR-type RNA editing factor activities

Genes assigned to this bin (1):
- Atru.chr8.1480
